Pathway: Pentose phosphate pathway - Luteibacter sp. E-22
KEGG pathway luz00030
Organism: Luteibacter sp. E-22 (Prokaryotes > Bacteria > other Gammaproteobacteria > Luteibacter)
Derived from the reference map by orthology, which does not show that the pathway is active here.
Only part of this genome's gene assignments is listed here.
Class: Metabolism > Carbohydrate metabolism

[Pentose phosphate pathway, oxidative phase, glucose-6P => ribulose-5P (module M00006, partly present)]
1. beta-D-Glucose 6-phosphate => D-Glucono-1,5-lactone 6-phosphate. Reaction R02736 or R10907.
2. D-Glucono-1,5-lactone 6-phosphate => 6-Phospho-D-gluconate. Reaction R02035.
3. 6-Phospho-D-gluconate => D-Ribulose 5-phosphate. 6-Phospho-D-gluconate + NADP+ <=> D-Ribulose 5-phosphate + CO2 + NADPH + H+ (R01528, EC 1.1.1.44). Catalysed by 6-phosphogluconate dehydrogenase: gndA (ACN9M2_08915). Alternatively: 6-Phospho-D-gluconate + NAD+ <=> D-Ribulose 5-phosphate + CO2 + NADH + H+ (R10221, EC 1.1.1.343). Catalysed by 6-phosphogluconate dehydrogenase: gndA.

[Further reactions]
D-Ribose <=> D-Ribose 5-phosphate. ATP + D-Ribose <=> ADP + D-Ribose 5-phosphate (R01051, EC 2.7.1.15). Catalysed by ribokinase: rbsK (ACN9M2_18875).
alpha-D-Ribose 1-phosphate <=> D-Ribose 5-phosphate (R01057, EC 5.4.2.2). Catalysed by phosphoglucomutase: pgm (ACN9M2_10310).
Deoxyribose <=> 2-Deoxy-D-ribose 5-phosphate. 2-Deoxy-D-ribose 5-phosphate + ADP <=> Deoxyribose + ATP (R02750, EC 2.7.1.15). Catalysed by ribokinase: rbsK.
